Isomerases: intramolecular oxidoreductases (EC 5.3) in the metabolic network rhea_RHORT of Rhodospirillum rubrum (strain ATCC 11170 / ATH 1.1.1 / DSM 467 / LMG 4362 / NCIMB 8255 / S1)

- phosphoribosylanthranilate isomerase: 1-(2-carboxyphenylamino)-1-deoxy-D-ribulose 5-phosphate <=> N-(5-phospho-beta-D-ribosyl)anthranilate [generic compartment 1]. Genes: Rru_A3425. EC 5.3.1.24
- 1-(5-phosphoribosyl)-5-[(5-phosphoribosylamino)methylideneamino]imidazole-4-carboxamide isomerase: 1-(5-phospho-beta-D-ribosyl)-5-[(5-phospho-beta-D-ribosylamino)methylideneamino]imidazole-4-carboxamide <=> 5-[(5-phospho-1-deoxy-D-ribulos-1-ylimino)methylamino]-1-(5-phospho-beta-D-ribosyl)imidazole-4-carboxamide [generic compartment 1]. Genes: Rru_A3595. EC 5.3.1.16
- D-sedoheptulose-7-phosphate isomerase: D-glycero-alpha-D-manno-heptose 7-phosphate + D-glycero-beta-D-manno-heptose 7-phosphate <=> 2 D-sedoheptulose 7-phosphate [generic compartment 1]. Genes: Rru_A2605. EC 5.3.1.28
- S-methyl-5-thioribose-1-phosphate isomerase: 5-deoxy-alpha-D-ribose 1-phosphate <=> 5-deoxy-D-ribulose 1-phosphate [generic compartment 1]. Genes: Rru_A0360. EC 5.3.1.23
- S-methyl-5-thioribose-1-phosphate isomerase: 5-(methylsulfanyl)-alpha-D-ribose 1-phosphate <=> 5-(methylsulfanyl)-D-ribulose 1-phosphate [generic compartment 1]. Genes: Rru_A0360. EC 5.3.1.23
- S-methyl-5-thioribulose 1-phosphate isomerase: S-methyl-1-thio-D-xylulose 5-phosphate <=> 5-(methylsulfanyl)-D-ribulose 1-phosphate [generic compartment 1]. Genes: Rru_A1998. EC 5.3.3.23
- S-methyl-5-thioribulose 1-phosphate isomerase: 1-(methylsulfanyl)ribulose 5-phosphate <=> 5-(methylsulfanyl)-D-ribulose 1-phosphate [generic compartment 1]. Genes: Rru_A1998. EC 5.3.3.23
- glucose-6-phosphate isomerase: alpha-D-glucose 6-phosphate <=> beta-D-fructose 6-phosphate [generic compartment 1]. Genes: Rru_A2947. EC 5.3.1.9
